Glycogen biosynthesis in Sphenodon punctatus

Class: Glycan biosynthesis. Proteins placed by automatic annotation (unreviewed entries).

Member: glycogen(starch) synthase (EC 2.4.1.11). Genes: ENSSPUG00000018699.1 (A0A8D0HMW6), ENSSPUG00000009115.1 (A0A8D0L6V1)
  [(1->4)-alpha-D-glucosyl](n) + UDP-alpha-D-glucose = [(1->4)-alpha-D-glucosyl](n+1) + UDP + H(+) [RHEA:18549]
Member: UTP--glucose-1-phosphate uridylyltransferase (EC 2.7.7.9). Genes: ENSSPUG00000012916.1 (A0A8D0H0P8)
  alpha-D-glucose 1-phosphate + UTP + H(+) = UDP-alpha-D-glucose + diphosphate [RHEA:19889]
